spermidine biosynthesis I

Organism: Cucumis melo
Source: MuskmelonCyc enzyme list, placed on PMN pathways by enzyme name (computationally predicted pathway/genome database)

Reactions in order:
1. S-adenosyl-L-methionine + H+ => S-adenosyl 3-(methylsulfanyl)propylamine + CO2 (EC 4.1.1.50; SAMDECARB-RXN)
   enzyme: S-adenosylmethionine decarboxylase, encoded by MELO3C023787.2, MELO3C021386.2, MELO3C004110.2, MELO3C006580.2
2. putrescine + S-adenosyl 3-(methylsulfanyl)propylamine => H+ + spermidine + S-methyl-5'-thioadenosine (EC 2.5.1.16; SPERMIDINESYN-RXN)
   enzyme: spermidine synthase, encoded by MELO3C013886.2, MELO3C012007.2, MELO3C017103.2, MELO3C008477.2, MELO3C019882.2, MELO3C002252.2

Genes (10): MELO3C023787.2, MELO3C021386.2, MELO3C004110.2, MELO3C006580.2, MELO3C013886.2, MELO3C012007.2, MELO3C017103.2, MELO3C008477.2, MELO3C019882.2, MELO3C002252.2

Identifier: BSUBPOLYAMSYN-PWY
Synonyms: arginine degradation to spermidine; spermidine biosynthesis
Pathway class: Spermidine Biosynthesis
Part of: L-methionine salvage cycle I (bacteria and plants); superpathway of polyamine biosynthesis II; superpathway of polyamine biosynthesis
Linked pathways: putrescine -> putrescine biosynthesis I -> putrescine biosynthesis III; S-adenosyl-L-methionine -> S-adenosyl-L-methionine biosynthesis
Evidence in the reference record: experimental

Summary (from the reference record of this pathway):
General Information: The polyamines (the most common of which are putrescine, spermidine and spermine) are a group of positively charged organic polycations that are involved in many biological processes, including binding to nucleic acids, stabilizing membranes, and stimulating several enzymes. In plants, polyamines have been involved in senescence and morphogenesis [PMID 11537482]. Their specific molecular functions in vivo are however not yet fully understood. putrescine and spermidine are found in all life forms, and spermine is found mostly in eukaryotes. spermidine is formed by the addition of a propylamine moiety to putrescine, catalyzed by an aminopropyltransferase termed spermidine synthase. The propylamine group is transferred from S-adenosyl 3-(methylthio)propylamine, which is produced by the action of the pyruvoyl-containing enzyme adenosylmethionine decarboxylase. The other product of the aminopropyltransferase reaction is S-methyl-5'-thioadenosine (MTA), which is recycled back to L-methionine.
